A KEGG organism pathway
Organism: Crassaminicella profunda (Prokaryotes > Bacteria > Clostridia > Crassaminicella)
Genes are placed on KEGG's reference pathway by orthology. The organism may not use every step.

[Reaction sequence 1 (genes listed for only part of it)]
1. D-Glyceraldehyde 3-phosphate + Pyruvate <=> 1-Deoxy-D-xylulose 5-phosphate. Pyruvate + D-Glyceraldehyde 3-phosphate <=> 1-Deoxy-D-xylulose 5-phosphate + CO2 (R05636, EC 2.2.1.7). Catalysed by 1-deoxy-D-xylulose-5-phosphate synthase: dxs (K7H06_08540).
2. 1-Deoxy-D-xylulose 5-phosphate => 2-C-Methyl-D-erythritol 4-phosphate. 2-C-Methyl-D-erythritol 4-phosphate + NADP+ <=> 1-Deoxy-D-xylulose 5-phosphate + NADPH + H+ (R05688, EC 1.1.1.267). Catalysed by 1-deoxy-D-xylulose-5-phosphate reductoisomerase: K7H06_07655.
3. 2-C-Methyl-D-erythritol 4-phosphate => 4-(Cytidine 5'-diphospho)-2-C-methyl-D-erythritol. 2-C-Methyl-D-erythritol 4-phosphate + CTP <=> 4-(Cytidine 5'-diphospho)-2-C-methyl-D-erythritol + Diphosphate (R05633, EC 2.7.7.60). Catalysed by 2-C-methyl-D-erythritol 4-phosphate cytidylyltransferase: ispD (K7H06_16690).
4. 4-(Cytidine 5'-diphospho)-2-C-methyl-D-erythritol => 2-Phospho-4-(cytidine 5'-diphospho)-2-C-methyl-D-erythritol. 4-(Cytidine 5'-diphospho)-2-C-methyl-D-erythritol + ATP <=> 2-Phospho-4-(cytidine 5'-diphospho)-2-C-methyl-D-erythritol + ADP (R05634, EC 2.7.1.148). Catalysed by 4-diphosphocytidyl-2-C-methyl-D-erythritol kinase: ispE (K7H06_21120).
5. 2-Phospho-4-(cytidine 5'-diphospho)-2-C-methyl-D-erythritol => 2-C-Methyl-D-erythritol 2,4-cyclodiphosphate. 2-Phospho-4-(cytidine 5'-diphospho)-2-C-methyl-D-erythritol <=> 2-C-Methyl-D-erythritol 2,4-cyclodiphosphate + CMP (R05637, EC 4.6.1.12). Catalysed by 2-C-methyl-D-erythritol 2,4-cyclodiphosphate synthase: ispF (K7H06_16685).
6. 2-C-Methyl-D-erythritol 2,4-cyclodiphosphate => 1-Hydroxy-2-methyl-2-butenyl 4-diphosphate. 2-C-Methyl-D-erythritol 2,4-cyclodiphosphate + 2 Reduced ferredoxin <=> 1-Hydroxy-2-methyl-2-butenyl 4-diphosphate + H2O + 2 Oxidized ferredoxin (R08689, EC 1.17.7.1). Catalysed by (E)-4-hydroxy-3-methylbut-2-enyl-diphosphate synthase: ispG (K7H06_07665). Alternatively: 1-Hydroxy-2-methyl-2-butenyl 4-diphosphate + H2O + Oxidized flavodoxin <=> 2-C-Methyl-D-erythritol 2,4-cyclodiphosphate + Reduced flavodoxin (R10859, EC 1.17.7.3). Catalysed by (E)-4-hydroxy-3-methylbut-2-enyl-diphosphate synthase: ispG.
7. 1-Hydroxy-2-methyl-2-butenyl 4-diphosphate => Isopentenyl diphosphate. Reaction R05884. No gene is listed for this step.
8. Isopentenyl diphosphate <=> Dimethylallyl diphosphate. Reaction R01123. No gene is listed for this step.

[Reaction sequence 2]
1. Dimethylallyl diphosphate + Isopentenyl diphosphate => Geranyl diphosphate. Dimethylallyl diphosphate + Isopentenyl diphosphate <=> Diphosphate + Geranyl diphosphate (R01658, EC 2.5.1.1). Catalysed by geranylgeranyl diphosphate synthase, type II: K7H06_08555.
2. Geranyl diphosphate + Isopentenyl diphosphate => trans,trans-Farnesyl diphosphate. Geranyl diphosphate + Isopentenyl diphosphate <=> Diphosphate + trans,trans-Farnesyl diphosphate (R02003, EC 2.5.1.10). Catalysed by geranylgeranyl diphosphate synthase, type II: K7H06_08555.
3. trans,trans-Farnesyl diphosphate + Isopentenyl diphosphate => Geranylgeranyl diphosphate. trans,trans-Farnesyl diphosphate + Isopentenyl diphosphate <=> Diphosphate + Geranylgeranyl diphosphate (R02061, EC 2.5.1.29). Catalysed by geranylgeranyl diphosphate synthase, type II: K7H06_08555.

[Further reactions]
  Acetyl-CoA <=> Acetoacetyl-CoA. 2 Acetyl-CoA <=> CoA + Acetoacetyl-CoA (R00238, EC 2.3.1.9). Catalysed by acetyl-CoA C-acetyltransferase: K7H06_13585, K7H06_21025.
  trans,trans-Farnesyl diphosphate => di-trans,poly-cis-Undecaprenyl diphosphate. trans,trans-Farnesyl diphosphate + 8 Isopentenyl diphosphate <=> di-trans,poly-cis-Undecaprenyl diphosphate + 8 Diphosphate (R06447, EC 2.5.1.31). Catalysed by undecaprenyl diphosphate synthase: K7H06_07645.

This pathway is Terpenoid backbone biosynthesis - Crassaminicella profunda.
KEGG pathway cprf00900
Class: Metabolism > Metabolism of terpenoids and polyketides
